UDP-N-acetyl-alpha-D-glucosamine biosynthesis in Gossypium aridum

Class: Nucleotide-sugar biosynthesis. Proteins placed by automatic annotation (unreviewed entries).

Sub-pathway: N-acetyl-alpha-D-glucosamine 1-phosphate from alpha-D-glucosamine 6-phosphate (route I)
Step 1 of 2: glucosamine-phosphate N-acetyltransferase (EC 2.3.1.4). Genes: Goari_018183 (A0A7J8WQ64)
  D-glucosamine 6-phosphate + acetyl-CoA = N-acetyl-D-glucosamine 6-phosphate + CoA + H(+) [RHEA:10292]

Not placed at a step:
Other members. Genes: Goari_009851 (A0A7J8XZV5)
